Citrate cycle (TCA cycle) in Bradyrhizobium sp. S23321
Subsystem of Path2Models BMID000000141556, a genome-scale metabolic model of Bradyrhizobium sp. S23321. It holds 25 reactions and 35 genes.
The model assigns no subsystems; reactions are grouped by the KEGG pathway of their KEGG reaction, so a group may be only a fragment of its pathway. Arrows are two-way because the pipeline did not curate directions.

reaction | equation | compartment | EC | gene rule | PMID
oxalosuccinate carboxy-lyase (2-oxoglutarate-forming) | H(+) + oxalatosuccinate(3-) <=> CO(2) + 2-oxoglutarate | intracellular | 1.1.1.41, 1.1.1.42, 4.1.1.- | S23_24990 | -
2-oxoglutarate:ferredoxin oxidoreductase (decarboxylating) | 2 H(+) + CO(2) + 2 reduced ferredoxin + succinyl-CoA(5-) <=> CoA + 2 oxidized ferredoxin + 2-oxoglutarate | intracellular | 1.2.7.3 | S23_15690 or S23_15700 or S23_03900 or S23_03910 or S23_03930 or S23_33900 | -
R00621 | 2 H(+) + 2-oxoglutarate + Thiamine diphosphate <=> CO(2) + 3-Carboxy-1-hydroxypropyl-ThPP | intracellular | 1.2.4.2 | S23_03900 or S23_03910 or S23_03930 or S23_15690 or S23_15700 or S23_33900 | -
R03316 | [Dihydrolipoyllysine-residue succinyltransferase] S-succinyldihydrolipoyllysine + Thiamine diphosphate <=> 3-Carboxy-1-hydroxypropyl-ThPP + Enzyme N6-(lipoyl)lysine | intracellular | 1.2.4.2 | S23_03900 or S23_03910 or S23_03930 or S23_15690 or S23_15700 or S23_33900 | -
R03270 | H(+) + [Dihydrolipoyllysine-residue acetyltransferase] S-acetyldihydrolipoyllysine + Thiamine diphosphate <=> 2-Hydroxyethyl-ThPP + Enzyme N6-(lipoyl)lysine | intracellular | 1.2.4.1 | S23_33840 or S23_33850 or S23_51820 or S23_03930 or S23_33880 or S23_33900 | -
pyruvate:thiamin diphosphate acetaldehydetransferase (decarboxylating) | H(+) + H(+) + pyruvate + Thiamine diphosphate <=> CO(2) + 2-Hydroxyethyl-ThPP | intracellular | 1.2.4.1, 2.2.1.6, 4.1.1.1 | S23_33840 or S23_33850 or S23_51820 or S23_14630 or S23_18350 or S23_18370 or S23_42320 or S23_48930 or S23_50460 or S23_58530 or S23_03930 or S23_33880 or S23_33900 | -
ATP:oxaloacetate carboxy-lyase (transphosphorylating;phosphoenolpyruvate-forming) | CO(2) + ADP + phosphoenolpyruvate <=> ATP + oxaloacetate | intracellular | 4.1.1.49 | S23_07640 or S23_50570 | -
acetyl-CoA:oxaloacetate C-acetyltransferase (thioester-hydrolysing) | H2O + acetyl-CoA(4-) + oxaloacetate <=> H(+) + CoA + citrate | intracellular | 2.3.3.1, 2.3.3.3, 4.1.3.7 | S23_06190 or S23_06200 or S23_33420 or S23_03410 or S23_14960 | -
citrate hydro-lyase (cis-aconitate-forming) | H2O + cis-aconitate(3-) <=> citrate | intracellular | 4.2.1.3, 4.2.1.4 | S23_03750 | -
acetyl-CoA:oxaloacetate C-acetyltransferase [(pro-S)-carboxymethyl-forming, ADP-phosphorylating] | CoA + citrate + ATP <=> acetyl-CoA(4-) + oxaloacetate + ADP + phosphate | intracellular | 2.3.3.8, 4.1.3.6 | S23_06190 or S23_06200 or S23_33420 or S23_03410 or S23_14960 | -
acetyl-CoA:enzyme N6-(dihydrolipoyl)lysine S-acetyltransferase | dihydrolipoylprotein + acetyl-CoA(4-) <=> CoA + [Dihydrolipoyllysine-residue acetyltransferase] S-acetyldihydrolipoyllysine | intracellular | 2.3.1.12 | S23_33880 or S23_03930 or S23_33840 or S23_33850 or S23_33900 or S23_51820 | -
pyruvate:ferredoxin 2-oxidoreductase (CoA-acetylating) | H(+) + CO(2) + reduced ferredoxin + acetyl-CoA(4-) <=> CoA + oxidized ferredoxin + pyruvate | intracellular | 1.2.7.-, 1.2.7.1 | S23_03930 or S23_33840 or S23_33850 or S23_33880 or S23_33900 or S23_51820 | -
(S)-malate:NAD+ oxidoreductase | H(+) + NADH(2-) + oxaloacetate <=> NAD(+) + (S)-malate | intracellular | 1.1.1.299, 1.1.1.37, 1.1.1.38 | S23_03860 | -
(S)-malate hydro-lyase (fumarate-forming) | H2O + fumarate(2-) <=> (S)-malate | intracellular | 4.2.1.2 | S23_18170 or S23_24400 | -
enzyme N6-(dihydrolipoyl)lysine:NAD+ oxidoreductase | H(+) + NADH(2-) + Enzyme N6-(lipoyl)lysine <=> dihydrolipoylprotein + NAD(+) | intracellular | 1.8.1.4 | S23_03930 or S23_33900 or S23_03900 or S23_03910 or S23_15690 or S23_15700 or S23_33840 or S23_33850 or S23_33880 or S23_51820 | -
succinyl-CoA:enzyme N6-(dihydrolipoyl)lysine S-succinyltransferase | dihydrolipoylprotein + succinyl-CoA(5-) <=> CoA + [Dihydrolipoyllysine-residue succinyltransferase] S-succinyldihydrolipoyllysine | intracellular | 2.3.1.61 | S23_03910 or S23_03900 or S23_03930 or S23_15690 or S23_15700 or S23_33900 | -
Isocitrate:NAD+ oxidoreductase (decarboxylating) | NAD(+) + isocitrate(3-) <=> NADH(2-) + CO(2) + 2-oxoglutarate | intracellular | 1.1.1.286, 1.1.1.41 | S23_24990 | -
GTP:oxaloacetate carboxy-lyase (adding GTP;phosphoenolpyruvate-forming) | H(+) + oxaloacetate + GTP <=> CO(2) + GDP(2-) + phosphoenolpyruvate | intracellular | 4.1.1.32 | S23_07640 or S23_50570 | -
ITP:oxaloacetate carboxy-lyase (adding ITP; phosphoenolpyruvate-forming) | H(+) + CO(2) + phosphoenolpyruvate + IDP <=> ITP(3-) + oxaloacetate | intracellular | 4.1.1.32, 4.1.1.49 | S23_07640 or S23_50570 | -
Succinate:CoA ligase (IDP-forming) | H(+) + phosphate + IDP + succinyl-CoA(5-) <=> CoA + succinate(2-) + ITP(3-) | intracellular | 6.2.1.4 | S23_03870 or S23_03890 | -
Succinate:CoA ligase (ADP-forming) | ADP + phosphate + succinyl-CoA(5-) <=> CoA + succinate(2-) + ATP | intracellular | 6.2.1.4, 6.2.1.5 | S23_03870 or S23_03890 | -
Succinate:CoA ligase (GDP-forming) | H(+) + CoA + succinate(2-) + GTP <=> GDP(2-) + phosphate + succinyl-CoA(5-) | intracellular | 6.2.1.4 | S23_03870 or S23_03890 | -
Succinate:ubiquinone oxidoreductase | succinate(2-) + Ubiquinone <=> Ubiquinol + fumarate(2-) | intracellular | 1.3.5.1 | S23_03230 or S23_03240 or S23_03250 or S23_03260 | -
Isocitrate:NADP+ oxidoreductase | H(+) + oxalatosuccinate(3-) + NADPH <=> NADP(+) + isocitrate(3-) | intracellular | 1.1.1.42 | S23_24990 | -
isocitrate hydro-lyase (cis-aconitate-forming) | H2O + cis-aconitate(3-) <=> isocitrate(3-) | intracellular | 4.2.1.3 | S23_03750 | -